Riboflavin/FAD biosynthesis in Salinispira pacifica L21-RPul-D2

Genome GCF_000507245.1 (Spirochaetota); 6 of 12 orthologous groups present.

- ribA, GTP cyclohydrolase II (COG0807; EC 3.5.4.25): L21SP2_RS02440 (WP_280113275.1, 204 aa), L21SP2_RS16170 (WP_024269665.1, 211 aa)
- RibD1, Diaminohydroxyphosphoribosylaminopyrimidine deaminase (COG0117; EC 3.5.4.26): L21SP2_RS02425 (WP_024266871.1, 371 aa)
- RibD2, 5-amino-6-(5-phosphoribosylamino)uracil reductase (COG1985; EC 1.1.1.193): L21SP2_RS02425 (WP_024266871.1, 371 aa), L21SP2_RS16155 (WP_024269662.1, 603 aa)
- RibB, 3,4-dihydroxy-2-butanone 4-phosphate synthase (COG0108; EC 4.1.99.12): L21SP2_RS02435 (WP_024266873.1, 251 aa)
- RibE, 6,7-dimethyl-8-ribityllumazine synthase (COG0054; EC 2.5.1.78): L21SP2_RS02445 (WP_024266875.1, 170 aa)
- RibC, Riboflavin synthase (COG0307; EC 2.5.1.9): L21SP2_RS18780 (WP_024266872.1, 240 aa)
Not found in this genome: gch3 (COG2429), ArfB (COG1402), RibCA (COG1731), RifK (COG1339), RibF1 (COG0196), RibL (COG0615)
